CDP-diacylglycerol biosynthesis in Citrus unshiu

Class: Phospholipid metabolism. Proteins placed by automatic annotation (unreviewed entries).

Sub-pathway: CDP-diacylglycerol from sn-glycerol 3-phosphate
Step 1 of 3: glycerol-3-phosphate 1-O-acyltransferase (EC 2.3.1.15). Genes: Cit-GPAT (Q8W3L0)
  sn-glycerol 3-phosphate + an acyl-CoA = a 1-acyl-sn-glycero-3-phosphate + CoA [RHEA:15325]
Step 2 of 3: 1-acylglycerol-3-phosphate O-acyltransferase (EC 2.3.1.51). Genes: CUMW_138050 (A0A2H5PHT5), CUMW_207240 (A0A2H5Q979)
  a 1-acyl-sn-glycero-3-phosphate + an acyl-CoA = a 1,2-diacyl-sn-glycero-3-phosphate + CoA [RHEA:19709]

Not placed at a step:
Other members. Genes: CUMW_179790 (A0A2H5PYQ0)
